A KEGG organism pathway
Organism: Blochmannia endosymbiont of Colobopsis nipponica (Prokaryotes > Bacteria > Enterobacteria > Blochmanniella)
The steps and any description are KEGG's general ones. This genome's genes are matched to them by orthology.

## Reaction sequence 1
1. 5-Phospho-alpha-D-ribose 1-diphosphate <=> 1-(5-Phospho-D-ribosyl)-ATP. 1-(5-Phospho-D-ribosyl)-ATP + Diphosphate <=> ATP + 5-Phospho-alpha-D-ribose 1-diphosphate (R01071, EC 2.4.2.17). Catalysed by ATP phosphoribosyltransferase: hisG (GN160_03200).
2. 1-(5-Phospho-D-ribosyl)-ATP => Phosphoribosyl-AMP. 1-(5-Phospho-D-ribosyl)-ATP + H2O <=> Phosphoribosyl-AMP + Diphosphate (R04035, EC 3.6.1.31). Catalysed by phosphoribosyl-AMP cyclohydrolase / phosphoribosyl-ATP pyrophosphohydrolase: GN160_03165.
3. Phosphoribosyl-AMP => 5-(5-Phospho-D-ribosylaminoformimino)-1-(5-phosphoribosyl)-imidazole-4-carboxamide. Phosphoribosyl-AMP + H2O <=> 5-(5-Phospho-D-ribosylaminoformimino)-1-(5-phosphoribosyl)-imidazole-4-carboxamide (R04037, EC 3.5.4.19). Catalysed by phosphoribosyl-AMP cyclohydrolase / phosphoribosyl-ATP pyrophosphohydrolase: GN160_03165.
4. 5-(5-Phospho-D-ribosylaminoformimino)-1-(5-phosphoribosyl)-imidazole-4-carboxamide <=> N-(5'-Phospho-D-1'-ribulosylformimino)-5-amino-1-(5''-phospho-D-ribosyl)-4-imidazolecarboxamide (R04640, EC 5.3.1.16). Catalysed by phosphoribosylformimino-5-aminoimidazole carboxamide ribotide isomerase: hisA (GN160_03175).
5. N-(5'-Phospho-D-1'-ribulosylformimino)-5-amino-1-(5''-phospho-D-ribosyl)-4-imidazolecarboxamide => D-erythro-1-(Imidazol-4-yl)glycerol 3-phosphate. N-(5'-Phospho-D-1'-ribulosylformimino)-5-amino-1-(5''-phospho-D-ribosyl)-4-imidazolecarboxamide + L-Glutamine <=> D-erythro-1-(Imidazol-4-yl)glycerol 3-phosphate + 1-(5'-Phosphoribosyl)-5-amino-4-imidazolecarboxamide + L-Glutamate (R04558, EC 4.3.2.10). Catalysed by imidazole glycerol-phosphate synthase subunit HisF: hisF (GN160_03170); imidazole glycerol-phosphate synthase subunit HisH: hisH (GN160_03180).
6. D-erythro-1-(Imidazol-4-yl)glycerol 3-phosphate => 3-(Imidazol-4-yl)-2-oxopropyl phosphate. D-erythro-1-(Imidazol-4-yl)glycerol 3-phosphate <=> 3-(Imidazol-4-yl)-2-oxopropyl phosphate + H2O (R03457, EC 4.2.1.19). Catalysed by imidazoleglycerol-phosphate dehydratase / histidinol-phosphatase: hisB (GN160_03185).
7. 3-(Imidazol-4-yl)-2-oxopropyl phosphate <=> L-Histidinol phosphate. L-Histidinol phosphate + 2-Oxoglutarate <=> 3-(Imidazol-4-yl)-2-oxopropyl phosphate + L-Glutamate (R03243, EC 2.6.1.9). Catalysed by histidinol-phosphate aminotransferase: hisC (GN160_03190).
8. L-Histidinol phosphate => L-Histidinol. L-Histidinol phosphate + H2O <=> L-Histidinol + Orthophosphate (R03013, EC 3.1.3.15). Catalysed by imidazoleglycerol-phosphate dehydratase / histidinol-phosphatase: hisB.
9. L-Histidinol => L-Histidinal. L-Histidinol + NAD+ <=> L-Histidinal + NADH + H+ (R03012, EC 1.1.1.23). Catalysed by histidinol dehydrogenase: hisD (GN160_03195).
10. L-Histidinal => L-Histidine. L-Histidinal + H2O + NAD+ <=> L-Histidine + NADH + H+ (R01163, EC 1.1.1.23). Catalysed by histidinol dehydrogenase: hisD.

The pathway described above: Histidine metabolism - Blochmannia endosymbiont of Colobopsis nipponica
KEGG pathway bec00340
Class: Metabolism > Amino acid metabolism

## Modules complete in this genome
Histidine biosynthesis, PRPP => histidine (M00026)
